MapMan bin: Phytohormone action > salicylic acid > perception and signal transduction > receptor protein (NPR3/4)
Species: Coffea canephora
Database: MapMan bin assignment (PLAZA 5.0)
Identifier: 11.8.2.1
Parent bin: Phytohormone action > salicylic acid > perception and signal transduction

Genes assigned to this bin (2):
- Cc05_g01250
- Cc09_g06750
